IMP biosynthesis via salvage pathway in Hordeum vulgare subsp. vulgare

Class: Purine metabolism. Proteins placed by automatic annotation (unreviewed entries).

Sub-pathway: IMP from AMP
Step 1 of 1: AMP deaminase (EC 3.5.4.6). Genes: F2E7A2, LOC123424600 (A0A8I6X1P4)
  AMP + H2O + H(+) = IMP + NH4(+) [RHEA:14777]

Sub-pathway: IMP from hypoxanthine
Step 1 of 1: hypoxanthine phosphoribosyltransferase (EC 2.4.2.8). Genes: F2DII5, F2DX35, F2DZR0
  IMP + diphosphate = hypoxanthine + 5-phospho-alpha-D-ribose 1-diphosphate [RHEA:17973]

Not placed at a step:
Other members. Genes: F2DZL0, F2E6Z7, LOC123408155 (A0A8I6X3M5), LOC123441026 (A0A8I6X401)
